Cellulose degradation in Candida albicans SC5314

Class: Glycan metabolism. Proteins placed by automatic annotation (unreviewed entries).

Other members. Genes: CAALFM_C301820WA (A0A1D8PJB5), BGL22 (CAALFM_CR09420CA, A0A1D8PTY8)
